# Lipid metabolism > glycerolipid biosynthesis > phosphatidylethanolamine

Organism: Triticum turgidum
Source: MapMan bin assignment (PLAZA 5.0)

Lipid metabolism > glycerolipid biosynthesis > phosphatidylethanolamine > CDP-ethanolamine pathway (15):
TRITD6Bv1G025800, TRITD3Av1G278210, TRITD2Av1G182480, TRITD7Av1G052970, TRITD4Bv1G051260, TRITD3Av1G223170, TRITD5Bv1G091740, TRITD3Av1G277820, TRITD5Av1G109910, TRITD4Av1G155000, TRITD5Bv1G128440, TRITD3Bv1G206770, TRITD6Av1G017800, TRITD2Bv1G149630, TRITD7Bv1G027510

Lipid metabolism > glycerolipid biosynthesis > phosphatidylethanolamine > extramitochondrial phosphatidylserine decarboxylation pathway (1):
PSD2

Lipid metabolism > glycerolipid biosynthesis > phosphatidylethanolamine > mitochondrial phosphatidylserine decarboxylation pathway (11):
TRITD1Av1G126080, TRITD1Bv1G121900, TRITD2Av1G279530, TRITD2Bv1G244750, TRITD4Av1G217890, TRITD4Bv1G202200, TRITD5Av1G253520, TRITD5Bv1G115620, TRITD5Bv1G151220, TRITD6Av1G177120, TRITD6Bv1G165560

Lipid metabolism > glycerolipid biosynthesis > phosphatidylethanolamine > lyso-phosphatidylethanolamine acyltransferase (LPEAT) (5):
TRITD3Av1G115690, TRITD7Av1G218870, TRITD7Bv1G168140, TRITD1Av1G145250, TRITD1Bv1G137110

Identifier: 5.2.4
Parent bin: Lipid metabolism > glycerolipid biosynthesis
Child terms with annotated genes: Lipid metabolism > glycerolipid biosynthesis > phosphatidylethanolamine > CDP-ethanolamine pathway (15); Lipid metabolism > glycerolipid biosynthesis > phosphatidylethanolamine > extramitochondrial phosphatidylserine decarboxylation pathway (1); Lipid metabolism > glycerolipid biosynthesis > phosphatidylethanolamine > mitochondrial phosphatidylserine decarboxylation pathway (11); Lipid metabolism > glycerolipid biosynthesis > phosphatidylethanolamine > lyso-phosphatidylethanolamine acyltransferase (LPEAT) (5)
